# Sucrase-isomaltase, intestinal (Lysosomal alpha-glucosidase, GAA, UniProt Q9MYM4)

Organism: Bos taurus
EC: 3.2.1.20

## Function
Essential for the degradation of glycogen in lysosomes (PubMed:10723725). Has highest activity on alpha-1,4-linked glycosidic linkages, but can also hydrolyze alpha-1,6-linked glucans.

## Reactions catalysed
α-D-Glucose + D-Fructose <= Sucrose + Water